# Nucleotide excision repair - Acetobacterium wieringae
KEGG pathway awi03420
Organism: Acetobacterium wieringae (Prokaryotes > Bacteria > Clostridia > Acetobacterium)
Projected from a reference pathway through KEGG orthologs, so not all of it need apply to this organism.
Only part of this genome's gene assignments is listed here.
Class: Genetic Information Processing > Replication and repair

Genes:
* ligA (CHL1_000271): NAD-dependent DNA ligase LigA [K01972; EC 6.5.1.2]
* pcrA (CHL1_000270): DNA helicase PcrA [K03657; EC 5.6.2.4]
* CHL1_003092: ATP-dependent helicase [K03657; EC 5.6.2.4]
* CHL1_003240: AAA family ATPase [K03657; EC 5.6.2.4]
* CHL1_003485: ATP-binding domain-containing protein [K03657; EC 5.6.2.4]
* uvrA (CHL1_000998): excinuclease ABC subunit A [K03701]
* uvrB (CHL1_000997): excinuclease ABC subunit B [K03702]
* mfd (CHL1_000493): transcription-repair coupling factor [K03723; EC 5.6.2.4]
* CHL1_002369: ATP-dependent DNA helicase [K10844; EC 5.6.2.3]
